Organism: Solanum tuberosum
Source: MapMan bin assignment (Mercator4 v7, UniTato)

Genes assigned to this bin (3):
- Soltu.DM.03G028420
- Soltu.DM.06G025280
- Soltu.DM.12G012870

MapMan bin: RNA biosynthesis > RNA polymerase II-dependent transcription > transcription initiation > TATA box-binding protein (TBP) regulation > NC2 regulator heterodimer > component beta
Identifier: 14.3.3.6.1.2
Parent bin: RNA biosynthesis > RNA polymerase II-dependent transcription > transcription initiation > TATA box-binding protein (TBP) regulation > NC2 regulator heterodimer
